Pathway: RNA polymerase - Oenococcus sicerae
KEGG pathway osi03020
Organism: Oenococcus sicerae (Prokaryotes > Bacteria > Bacilli > Oenococcus)
Genes are placed on KEGG's reference pathway by orthology. The organism may not use every step.
Only part of this genome's gene assignments is listed here.
Class: Genetic Information Processing > Transcription

## Genes
  rpoC (DLJ48_01050): DNA-directed RNA polymerase subunit beta' [K03046; EC 2.7.7.6]
  rpoE (DLJ48_03200): DNA-directed RNA polymerase subunit delta [K03048]
  rpoZ (DLJ48_00445): DNA-directed RNA polymerase subunit omega [K03060; EC 2.7.7.6]
